PpGpp biosynthesis in Nocardioides lianchengensis

Class: Purine metabolism. Proteins placed by automatic annotation (unreviewed entries).

Sub-pathway: ppGpp from GTP
Step 1 of 2: GTP diphosphokinase (EC 2.7.6.5). Genes: SAMN05421872_11211 (A0A1G6YGA1)
  GTP + ATP = guanosine 3'-diphosphate 5'-triphosphate + AMP [RHEA:22088]
